Organism: Sphaerotilus hippei. Proteins placed by automatic annotation (unreviewed entries).

Sub-pathway: dimethylallyl diphosphate from (2E)-4-hydroxy-3-methylbutenyl diphosphate
Step 1 of 1: 4-hydroxy-3-methylbut-2-enyl diphosphate reductase (EC 1.17.7.4). Genes: ispH (C7444_10615, A0A318H8W4)
  isopentenyl diphosphate + 2 oxidized [2Fe-2S]-[ferredoxin] + H2O = (2E)-4-hydroxy-3-methylbut-2-enyl diphosphate + 2 reduced [2Fe-2S]-[ferredoxin] + 2 H(+) [RHEA:24488]
  dimethylallyl diphosphate + 2 oxidized [2Fe-2S]-[ferredoxin] + H2O = (2E)-4-hydroxy-3-methylbut-2-enyl diphosphate + 2 reduced [2Fe-2S]-[ferredoxin] + 2 H(+) [RHEA:24825]

Pathway: dimethylallyl diphosphate biosynthesis (isoprenoid biosynthesis) in Sphaerotilus hippei.
